Protein modification > glycosylation > C-linked glycosylation > C-glucosyltransferase (CGT)
Citrus clementina, MapMan bin assignment (PLAZA 5.0)

Identifier: 18.1.3.1
Parent bin: Protein modification > glycosylation > C-linked glycosylation

Genes assigned to this bin (1):
- LOC18043864 (UDP-glycosyltransferase 13)
